Peptidoglycan recycling in Pseudooceanicola lipolyticus

Class: Cell wall biogenesis. Proteins placed by automatic annotation (unreviewed entries).

Member: anhydro-N-acetylmuramic acid kinase (EC 2.7.1.170). Genes: anmK (CVM52_13135, A0A2M8J0C4)
  1,6-anhydro-N-acetyl-beta-muramate + ATP + H2O = N-acetyl-D-muramate 6-phosphate + ADP + H(+) [RHEA:24952]
